Organism: Schrenkiella parvula
Source: MapMan bin assignment (PLAZA 5.0)

Genes assigned to this bin (5):
Sp2g02170, Sp4g27210, Sp5g02620, Sp7g20460, Sp7g24750

MapMan bin: Lipid metabolism > glycerolipid biosynthesis > phosphatidylglycerol > CDP-diacylglycerol synthase
Identifier: 5.2.7.1
Parent bin: Lipid metabolism > glycerolipid biosynthesis > phosphatidylglycerol
